Organism: Blautia hansenii DSM 20583. Proteins placed by automatic annotation (unreviewed entries).

Member: D-alanine--D-alanine ligase (EC 6.3.2.4). Genes: ddl (BLAHAN_04619, C9L5G2)
  2 D-alanine + ATP = D-alanyl-D-alanine + ADP + phosphate + H(+) [RHEA:11224]
Member: UDP-N-acetylmuramate dehydrogenase (EC 1.3.1.98). Genes: murB (BLAHAN_06388, C9LAD8)
  UDP-N-acetyl-alpha-D-muramate + NADP(+) = UDP-N-acetyl-3-O-(1-carboxyvinyl)-alpha-D-glucosamine + NADPH + H(+) [RHEA:12248]
Member: glutamate racemase (EC 5.1.1.3). Genes: murI (BLAHAN_04608, C9L5F1)
  L-glutamate = D-glutamate [RHEA:12813]
Member: UDP-N-acetylmuramoyl-L-alanine--D-glutamate ligase (EC 6.3.2.9). Genes: murD (BLAHAN_06714, C9LBA6)
  UDP-N-acetyl-alpha-D-muramoyl-L-alanine + D-glutamate + ATP = UDP-N-acetyl-alpha-D-muramoyl-L-alanyl-D-glutamate + ADP + phosphate + H(+) [RHEA:16429]
Member: UDP-N-acetylglucosamine 1-carboxyvinyltransferase (EC 2.5.1.7). Genes: murA (BLAHAN_06544, C9LAW5), murA (BLAHAN_06712, C9LBA4)
  phosphoenolpyruvate + UDP-N-acetyl-alpha-D-glucosamine = UDP-N-acetyl-3-O-(1-carboxyvinyl)-alpha-D-glucosamine + phosphate [RHEA:18681]
Member: UDP-N-acetylmuramate--L-alanine ligase (EC 6.3.2.8). Genes: murC (BLAHAN_06117, C9L9N4)
  UDP-N-acetyl-alpha-D-muramate + L-alanine + ATP = UDP-N-acetyl-alpha-D-muramoyl-L-alanine + ADP + phosphate + H(+) [RHEA:23372]
Member: UDP-N-acetylmuramoyl-L-alanyl-D-glutamate--2,6-diaminopimelate ligase (EC 6.3.2.13). Genes: murE (BLAHAN_05121, C9L6W0)
  UDP-N-acetyl-alpha-D-muramoyl-L-alanyl-D-glutamate + meso-2,6-diaminopimelate + ATP = UDP-N-acetyl-alpha-D-muramoyl-L-alanyl-gamma-D-glutamyl-meso-2,6-diaminopimelate + ADP + phosphate + H(+) [RHEA:23676]
Member: peptidoglycan glycosyltransferase (EC 2.4.99.28). Genes: BLAHAN_04267 (C9L4H0)
  [GlcNAc-(1->4)-Mur2Ac(oyl-L-Ala-gamma-D-Glu-L-Lys-D-Ala-D-Ala)](n)-di-trans,octa-cis-undecaprenyl diphosphate + beta-D-GlcNAc-(1->4)-Mur2Ac(oyl-L-Ala-gamma-D-Glu-L-Lys-D-Ala-D-Ala)-di-trans,octa-cis-undecaprenyl diphosphate = [GlcNAc-(1->4)-Mur2Ac(oyl-L-Ala-gamma-D-Glu-L-Lys-D-Ala-D-Ala)](n+1)-di-trans,octa-cis-undecaprenyl diphosphate + di-trans,octa-cis-undecaprenyl diphosphate + H(+) [RHEA:23708]
Member: UDP-N-acetylmuramoyl-tripeptide--D-alanyl-D-alanine ligase (EC 6.3.2.10). Genes: murF (BLAHAN_04618, C9L5G1)
  D-alanyl-D-alanine + UDP-N-acetyl-alpha-D-muramoyl-L-alanyl-gamma-D-glutamyl-meso-2,6-diaminopimelate + ATP = UDP-N-acetyl-alpha-D-muramoyl-L-alanyl-gamma-D-glutamyl-meso-2,6-diaminopimeloyl-D-alanyl-D-alanine + ADP + phosphate + H(+) [RHEA:28374]
Member: phospho-N-acetylmuramoyl-pentapeptide-transferase (EC 2.7.8.13). Genes: mraY (BLAHAN_06715, C9LBA7)
  UDP-N-acetyl-alpha-D-muramoyl-L-alanyl-gamma-D-glutamyl-meso-2,6-diaminopimeloyl-D-alanyl-D-alanine + di-trans,octa-cis-undecaprenyl phosphate = di-trans,octa-cis-undecaprenyl diphospho-N-acetyl-alpha-D-muramoyl-L-alanyl-D-glutamyl-meso-2,6-diaminopimeloyl-D-alanyl-D-alanine + UMP [RHEA:28386]
Member: undecaprenyldiphospho-muramoylpentapeptide beta-N-acetylglucosaminyltransferase (EC 2.4.1.227). Genes: murG (BLAHAN_04107, C9L3Z6)
  di-trans,octa-cis-undecaprenyl diphospho-N-acetyl-alpha-D-muramoyl-L-alanyl-D-glutamyl-meso-2,6-diaminopimeloyl-D-alanyl-D-alanine + UDP-N-acetyl-alpha-D-glucosamine = di-trans,octa-cis-undecaprenyl diphospho-[N-acetyl-alpha-D-glucosaminyl-(1->4)]-N-acetyl-alpha-D-muramoyl-L-alanyl-D-glutamyl-meso-2,6-diaminopimeloyl-D-alanyl-D-alanine + UDP + H(+) [RHEA:31227]
Member: lipid II isoglutaminyl synthase (glutamine-hydrolyzing) (EC 6.3.5.13); glutaminase (EC 3.5.1.2). Genes: gatD (BLAHAN_06465, C9LAL4)
  beta-D-GlcNAc-(1->4)-Mur2Ac(oyl-L-Ala-gamma-D-Glu-L-Lys-D-Ala-D-Ala)-di-trans,octa-cis-undecaprenyl diphosphate + L-glutamine + ATP + H2O = beta-D-GlcNAc-(1->4)-Mur2Ac(oyl-L-Ala-D-isoglutaminyl-L-Lys-D-Ala-D-Ala)-di-trans,octa-cis-undecaprenyl diphosphate + L-glutamate + ADP + phosphate + H(+) [RHEA:57928]
  L-glutamine + H2O = L-glutamate + NH4(+) [RHEA:15889]
Member: lipid II isoglutaminyl synthase (glutamine-hydrolyzing) (EC 6.3.5.13). Genes: murT (BLAHAN_06464, C9LAL3)
  beta-D-GlcNAc-(1->4)-Mur2Ac(oyl-L-Ala-gamma-D-Glu-L-Lys-D-Ala-D-Ala)-di-trans,octa-cis-undecaprenyl diphosphate + L-glutamine + ATP + H2O = beta-D-GlcNAc-(1->4)-Mur2Ac(oyl-L-Ala-D-isoglutaminyl-L-Lys-D-Ala-D-Ala)-di-trans,octa-cis-undecaprenyl diphosphate + L-glutamate + ADP + phosphate + H(+) [RHEA:57928]
  beta-D-GlcNAc-(1->4)-Mur2Ac(oyl-L-Ala-gamma-D-Glu-L-Lys-D-Ala-D-Ala)-di-trans,octa-cis-undecaprenyl diphosphate + ATP = beta-D-GlcNAc-(1->4)-Mur2Ac(oyl-L-Ala-gamma-D-O-P-Glu-L-Lys-D-Ala-D-Ala)-di-trans,octa-cis-undecaprenyl diphosphate + ADP [RHEA:59488]
  beta-D-GlcNAc-(1->4)-Mur2Ac(oyl-L-Ala-gamma-D-O-P-Glu-L-Lys-D-Ala-D-Ala)-di-trans,octa-cis-undecaprenyl diphosphate + NH4(+) = beta-D-GlcNAc-(1->4)-Mur2Ac(oyl-L-Ala-D-isoglutaminyl-L-Lys-D-Ala-D-Ala)-di-trans,octa-cis-undecaprenyl diphosphate + phosphate + H(+) [RHEA:57932]
Other members. Genes: BLAHAN_04620 (C9L5G3), BLAHAN_04900 (C9L693), BLAHAN_04904 (C9L697), BLAHAN_05025 (C9L6L4), BLAHAN_05220 (C9L759), BLAHAN_06542 (C9LAW3)

Pathway: peptidoglycan biosynthesis (cell wall biogenesis) in Blautia hansenii DSM 20583.
